# Efferocytosis - Aeromonas hydrophila MX16A
KEGG pathway aaj04148
Organism: Aeromonas hydrophila MX16A (Prokaryotes > Bacteria > other Gammaproteobacteria > Aeromonas)
Projected from a reference pathway through KEGG orthologs, so not all of it need apply to this organism.
Class: Cellular Processes > Transport and catabolism

Genes
BOQ57_06170: ornithine decarboxylase [K01581; EC 4.1.1.17]
BOQ57_20370: ubiquinol-cytochrome c reductase iron-sulfur subunit [K00411; EC 7.1.1.8]
